Trehalose biosynthesis in Mucilaginibacter pallidiroseus

Class: Glycan biosynthesis. Proteins placed by automatic annotation (unreviewed entries).

Other members. Genes: treZ (FPZ43_03385, A0A563UJP8)
